Tetrahydrofolate biosynthesis in Rhodanobacter lindaniclasticus

Class: Cofactor biosynthesis. Proteins placed by automatic annotation (unreviewed entries).

Sub-pathway: 2-amino-4-hydroxy-6-hydroxymethyl-7,8-dihydropteridine diphosphate from 7,8-dihydroneopterin triphosphate
Step 3 of 4: dihydroneopterin aldolase (EC 4.1.2.25); 7,8-dihydroneopterin epimerase (EC 5.1.99.8). Genes: B1991_07275 (A0A4S3KH23)
  7,8-dihydroneopterin = 6-hydroxymethyl-7,8-dihydropterin + glycolaldehyde [RHEA:10540]
  7,8-dihydroneopterin = 7,8-dihydromonapterin [RHEA:45328]

Sub-pathway: 7,8-dihydrofolate from 2-amino-4-hydroxy-6-hydroxymethyl-7,8-dihydropteridine diphosphate and 4-aminobenzoate
Step 1 of 2: dihydropteroate synthase (EC 2.5.1.15). Genes: B1991_10105 (A0A4S3KG66)
  (7,8-dihydropterin-6-yl)methyl diphosphate + 4-aminobenzoate = 7,8-dihydropteroate + diphosphate [RHEA:19949]
Step 2 of 2: tetrahydrofolate synthase (EC 6.3.2.17); dihydrofolate synthase (EC 6.3.2.12). Genes: B1991_00775 (A0A4S3KM88)
  (6S)-5,6,7,8-tetrahydrofolyl-(gamma-L-Glu)(n) + L-glutamate + ATP = (6S)-5,6,7,8-tetrahydrofolyl-(gamma-L-Glu)(n+1) + ADP + phosphate + H(+) [RHEA:10580]
  7,8-dihydropteroate + L-glutamate + ATP = 7,8-dihydrofolate + ADP + phosphate + H(+) [RHEA:23584]
  (6R)-5,10-methylenetetrahydrofolyl-(gamma-L-Glu)(n) + L-glutamate + ATP = (6R)-5,10-methylenetetrahydrofolyl-(gamma-L-Glu)(n+1) + ADP + phosphate + H(+) [RHEA:51912]
  10-formyltetrahydrofolyl-(gamma-L-Glu)(n) + L-glutamate + ATP = 10-formyltetrahydrofolyl-(gamma-L-Glu)(n+1) + ADP + phosphate + H(+) [RHEA:51904]

Sub-pathway: 5,6,7,8-tetrahydrofolate from 7,8-dihydrofolate
Step 1 of 1: dihydrofolate reductase (EC 1.5.1.3). Genes: B1991_01620 (A0A4S3KM07)
  (6S)-5,6,7,8-tetrahydrofolate + NADP(+) = 7,8-dihydrofolate + NADPH + H(+) [RHEA:15009]

Not placed at a step:
Other members. Genes: B1991_07905 (A0A4S3KGQ9), B1991_07285 (A0A4S3KH12)
